Glycolysis/gluconeogenesis in Olegusella massiliensis DSM 101849
Subsystem of AGORA2 Olegusella massiliensis DSM 101849, a genome-scale metabolic model of Olegusella massiliensis DSM 101849, version 2.01. It holds 24 reactions and 24 genes.
Reactions are grouped by the subsystem they have in other AGORA2 strains.

reaction | equation | compartment | EC | gene rule | PMID
alcohol dehydrogenase (ethanol) | Ethanol + Nicotinamide adenine dinucleotide ⇌ Acetaldehyde + proton + Nicotinamide adenine dinucleotide - reduced | cytoplasm | 1.1.1.1, 1.1.1.71 | BN4314_RS06890 or BN4314_RS02785 or BN4314_RS07150 | -
Enolase | D-Glycerate 2-phosphate ⇌ Water + Phosphoenolpyruvate | cytoplasm | 4.2.1.11 | BN4314_RS06165 | -
Pyruvate Kinase | ADP + proton + Phosphoenolpyruvate → ATP + Pyruvate | cytoplasm | 2.7.1.40 | BN4314_RS01775 | -
L-Lactate Dehydrogenase | L-lactate + Nicotinamide adenine dinucleotide ⇌ proton + Nicotinamide adenine dinucleotide - reduced + Pyruvate | cytoplasm | 1.1.1.27 | BN4314_RS06115 | -
Pyruvate,phosphate dikinase. | ATP + hydrogenphosphate + Pyruvate → AMP + proton + Phosphoenolpyruvate + Diphosphate | cytoplasm | 2.7.9.1 | BN4314_RS07545 | -
GTP:Pyruvate O2-Phosphotransferase | GDP + proton + Phosphoenolpyruvate → GTP + Pyruvate | cytoplasm | 2.7.1.40 | BN4314_RS01775 | -
CTP:Pyruvate O2-Phosphotransferase | CDP + proton + Phosphoenolpyruvate → CTP + Pyruvate | cytoplasm | 2.7.1.40 | BN4314_RS01775 | -
UTP:Pyruvate O2-Phosphotransferase | proton + Phosphoenolpyruvate + UDP → Pyruvate + UTP | cytoplasm | 2.7.1.40 | BN4314_RS01775 | -
DATP:Pyruvate O2-Phosphotransferase | dADP + proton + Phosphoenolpyruvate → dATP + Pyruvate | cytoplasm | 2.7.1.40 | BN4314_RS01775 | -
DATP:Pyruvate O2-Phosphotransferase | dGDP + proton + Phosphoenolpyruvate → dGTP + Pyruvate | cytoplasm | 2.7.1.40 | BN4314_RS01775 | -
fructose-1-phosphate kinase | ATP + D-Fructose 1-phosphate → ADP + D-Fructose 1,6-bisphosphate + proton | cytoplasm | 2.7.1.56 | BN4314_RS03435 or BN4314_RS06525 or BN4314_RS07005 | -
Fructose-Bisphosphate Aldolase | D-Fructose 1,6-bisphosphate ⇌ Dihydroxyacetone phosphate + Glyceraldehyde 3-phosphate | cytoplasm | 4.1.2.13 | BN4314_RS06240 | -
Triose-Phosphate Isomerase | Dihydroxyacetone phosphate ⇌ Glyceraldehyde 3-phosphate | cytoplasm | 5.3.1.1 | BN4314_RS06365 | -
Glyceraldehyde-3-Phosphate Dehydrogenase | Glyceraldehyde 3-phosphate + Nicotinamide adenine dinucleotide + hydrogenphosphate ⇌ 3-Phospho-D-glyceroyl phosphate + proton + Nicotinamide adenine dinucleotide - reduced | cytoplasm | 1.2.1.12, 1.2.1.59 | BN4314_RS06355 | -
Phosphoglycerate Kinase | 3-Phospho-D-glycerate + ATP ⇌ 3-Phospho-D-glyceroyl phosphate + ADP | cytoplasm | 2.7.2.3 | BN4314_RS06360 | -
Fructose-Bisphosphatase | D-Fructose 1,6-bisphosphate + Water → D-Fructose 6-phosphate + hydrogenphosphate | cytoplasm | 3.1.3.11 | BN4314_RS00355 | -
beta-D-Glucose 6-phosphate ketol-isomerase | beta-D-glucose 6-phosphate ⇌ D-Fructose 6-phosphate | cytoplasm | 5.3.1.9 | BN4314_RS04475 | -
Phosphofructokinase | ATP + D-Fructose 6-phosphate → ADP + D-Fructose 1,6-bisphosphate + proton | cytoplasm | 2.7.1.11 | BN4314_RS02285 | -
Glucose-6-Phosphate Isomerase | D-Glucose 6-phosphate ⇌ D-Fructose 6-phosphate | cytoplasm | 5.3.1.9 | BN4314_RS04475 | -
glucose-1-phosphate adenylyltransferase | ATP + D-Glucose 1-phosphate + proton → ADP alpha-D-glucoside(2-) + Diphosphate | cytoplasm | 2.7.7.27 | BN4314_RS04650 and BN4314_RS04645 | -
Hexokinase (D-Glucose:ATP) | ATP + D-glucose → ADP + D-Glucose 6-phosphate + proton | cytoplasm | 2.7.1.1, 2.7.1.2 | BN4314_RS01275 or BN4314_RS06475 or BN4314_RS01825 | -
pyruvate dehydrogenase (dihydrolipoamide dehydrogenase) | dihydrolipoamide + Nicotinamide adenine dinucleotide → proton + lipoamide + Nicotinamide adenine dinucleotide - reduced | cytoplasm | 1.8.1.4 | BN4314_RS05770 | -
Phosphofructokinase | ATP + D-Tagatose 6-phosphate → ADP + proton + D-Tagatose 1,6-biphosphate | cytoplasm | 2.7.1.11 | BN4314_RS02285 | -
Phosphoglycerate Mutase | D-Glycerate 2-phosphate ⇌ 3-Phospho-D-glycerate | cytoplasm | 5.4.2.1, 5.4.2.11, 5.4.2.12 | BN4314_RS01095 | -

Genes: BN4314_RS06890, BN4314_RS02785, BN4314_RS07150, BN4314_RS06165, BN4314_RS06240, BN4314_RS00355, BN4314_RS03435, BN4314_RS06525, BN4314_RS07005, BN4314_RS04475, BN4314_RS06355, BN4314_RS04650, BN4314_RS04645, BN4314_RS01275, BN4314_RS06475, BN4314_RS01825, BN4314_RS06115, BN4314_RS05770, BN4314_RS02285, BN4314_RS06360, BN4314_RS01095, BN4314_RS07545, BN4314_RS01775, BN4314_RS06365